Selenocysteinyl-tRNA(Sec) biosynthesis in Gallaecimonas pentaromativorans

Class: Aminoacyl-tRNA biosynthesis. Proteins placed by automatic annotation (unreviewed entries).

Sub-pathway: L-seryl-tRNA(Sec) from L-serine and tRNA(Sec)
Step 1 of 1: serine--tRNA ligase (EC 6.1.1.11). Genes: serS (EDC28_104344, A0A3N1PGH6)
  tRNA(Sec) + L-serine + ATP = L-seryl-tRNA(Sec) + AMP + diphosphate + H(+) [RHEA:42580]
  tRNA(Ser) + L-serine + ATP = L-seryl-tRNA(Ser) + AMP + diphosphate + H(+) [RHEA:12292]
